Pathway: Pinene, camphor and geraniol degradation - Leisingera caerulea
KEGG pathway lcae00907
Organism: Leisingera caerulea (Prokaryotes > Bacteria > Alphaproteobacteria > Leisingera)
Derived from the reference map by orthology, which does not show that the pathway is active here.
Class: Metabolism > Metabolism of terpenoids and polyketides

Reactions:
- Geranoyl-CoA => 3-(4-Methylpent-3-en-1-yl)pent-2-enedioyl-CoA. ATP + Geranoyl-CoA + HCO3- <=> ADP + Orthophosphate + 3-(4-Methylpent-3-en-1-yl)pent-2-enedioyl-CoA (R03494, EC 6.4.1.5). Catalysed by geranyl-CoA carboxylase alpha subunit: K3721_03675; geranyl-CoA carboxylase beta subunit: K3721_03670.
- 3-Hydroxy-3-(4-methylpent-3-en-1-yl)glutaryl-CoA => 7-Methyl-3-oxo-6-octenoyl-CoA. 3-Hydroxy-3-(4-methylpent-3-en-1-yl)glutaryl-CoA <=> 7-Methyl-3-oxo-6-octenoyl-CoA + Acetate (R08090, EC 4.1.3.4). Catalysed by hydroxymethylglutaryl-CoA lyase: K3721_11145.
- (2E)-5-Methylhexa-2,4-dienoyl-CoA => 3-Hydroxy-5-methylhex-4-enoyl-CoA. (2E)-5-Methylhexa-2,4-dienoyl-CoA + H2O <=> 3-Hydroxy-5-methylhex-4-enoyl-CoA (R08093, EC 4.2.1.17). Catalysed by 3-hydroxyacyl-CoA dehydrogenase / enoyl-CoA hydratase / 3-hydroxybutyryl-CoA epimerase: K3721_06675.
- 3-Hydroxy-5-methylhex-4-enoyl-CoA => 5-Methyl-3-oxo-4-hexenoyl-CoA. 3-Hydroxy-5-methylhex-4-enoyl-CoA + NAD+ <=> 5-Methyl-3-oxo-4-hexenoyl-CoA + NADH + H+ (R08094, EC 1.1.1.35). Catalysed by 3-hydroxyacyl-CoA dehydrogenase / enoyl-CoA hydratase / 3-hydroxybutyryl-CoA epimerase: K3721_06675.
- cis-2-Methyl-5-isopropylhexa-2,5-dienoyl-CoA => 3-Hydroxy-2,6-dimethyl-5-methylene-heptanoyl-CoA. cis-2-Methyl-5-isopropylhexa-2,5-dienoyl-CoA + H2O <=> 3-Hydroxy-2,6-dimethyl-5-methylene-heptanoyl-CoA (R06411, EC 4.2.1.17). Catalysed by 3-hydroxyacyl-CoA dehydrogenase / enoyl-CoA hydratase / 3-hydroxybutyryl-CoA epimerase: K3721_06675.
- trans-2-Methyl-5-isopropylhexa-2,5-dienoyl-CoA => 3-Hydroxy-2,6-dimethyl-5-methylene-heptanoyl-CoA. trans-2-Methyl-5-isopropylhexa-2,5-dienoyl-CoA + H2O <=> 3-Hydroxy-2,6-dimethyl-5-methylene-heptanoyl-CoA (R06412, EC 4.2.1.17). Catalysed by 3-hydroxyacyl-CoA dehydrogenase / enoyl-CoA hydratase / 3-hydroxybutyryl-CoA epimerase: K3721_06675.
